Phenylalanine, tyrosine and tryptophan biosynthesis in Oryza sativa subsp. japonica
Subsystem of Path2Models BMID000000142467, a genome-scale metabolic model of Oryza sativa subsp. japonica. It holds 31 reactions and 42 genes.
The model assigns no subsystems; reactions are grouped by the KEGG pathway of their KEGG reaction, so a group may be only a fragment of its pathway. Arrows are two-way because the pipeline did not curate directions.

reaction | equation | compartment | EC | gene rule | PMID
MNXR32524_i: L-tyrosine:2-oxoglutarate aminotransferase | 2-oxoglutarate + L-tyrosine zwitterion ⇌ 3-(4-hydroxyphenyl)pyruvate + L-glutamate | intracellular | 2.6.1.1, 2.6.1.5, 2.6.1.57, 2.6.1.9 | Os02t0302200_01 or Os02t0302700_01 or Os02t0306401_00 or Os06t0345200_02 or Os11t0552000_01 or Os11t0644800_00 or Os01t0760600_01 or Os01t0871300_01 or Os02t0236000_01 or Os06t0548000_01 or Os02t0709200_01 | -
MNXR14134_i: L-Tyrosine:oxygen oxidoreductase (deaminating) | H(+) + H2O + dioxygen + L-tyrosine zwitterion ⇌ H(+) + NH4(+) + 3-(4-hydroxyphenyl)pyruvate + hydrogen peroxide | intracellular | 1.4.3.2 | Os01t0760600_01 or Os02t0236000_01 or Os02t0302200_01 or Os02t0302700_01 or Os02t0306401_00 or Os02t0709200_01 or Os06t0345200_02 or Os06t0548000_01 or Os11t0552000_01 or Os11t0644800_00 | -
MNXR18726_i: L-tyrosine:pyruvate aminotransferase | pyruvate + L-tyrosine zwitterion ⇌ 3-(4-hydroxyphenyl)pyruvate + L-alanine zwitterion | intracellular | 2.6.1.58 | Os01t0760600_01 or Os02t0236000_01 or Os02t0302200_01 or Os02t0302700_01 or Os02t0306401_00 or Os02t0709200_01 or Os06t0345200_02 or Os06t0548000_01 or Os11t0552000_01 or Os11t0644800_00 | -
MNXR8072_i: L-phenylalanine:pyruvate aminotransferase | pyruvate + L-phenylalanine ⇌ keto-phenylpyruvate + L-alanine zwitterion | intracellular | 2.6.1.58 | Os01t0760600_01 or Os02t0236000_01 or Os02t0302200_01 or Os02t0302700_01 or Os02t0306401_00 or Os02t0709200_01 or Os06t0345200_02 or Os06t0548000_01 or Os11t0552000_01 or Os11t0644800_00 | -
MNXR32168_i: L-Phenylalanine:2-oxoglutarate aminotransferase | 2-oxoglutarate + L-phenylalanine ⇌ keto-phenylpyruvate + L-glutamate | intracellular | 2.6.1.1, 2.6.1.24, 2.6.1.42, 2.6.1.5, 2.6.1.57, 2.6.1.58, 2.6.1.60, 2.6.1.7, 2.6.1.9 | Os02t0709200_01 or Os02t0302200_01 or Os02t0302700_01 or Os02t0306401_00 or Os06t0345200_02 or Os11t0552000_01 or Os11t0644800_00 or Os01t0760600_01 or Os01t0871300_01 or Os02t0236000_01 or Os06t0548000_01 | -
MNXR32743_i: Chorismate pyruvate-lyase (amino-accepting) | H(+) + anthranilate + pyruvate + L-glutamate ⇌ chorismate(2-) + L-glutamine zwitterion | intracellular | 4.1.3.27 | Os03t0264400_01 or Os03t0718000_01 or Os03t0826500_01 or Os04t0463500_01 | -
MNXR1160_i: 5-O-(1-Carboxyvinyl)-3-phosphoshikimate phosphate-lyase (chorismate-forming) | chorismate(2-) + phosphate ⇌ 5-O-(1-carboxylatovinyl)-3-phosphonatoshikimate | intracellular | 4.2.3.5 | Os03t0254800_01 | -
MNXR4464_i: Phosphoenolpyruvate:3-phosphoshikimate 5-O-(1-carboxyvinyl)-transferase | 3-phosphoshikimate + phosphoenolpyruvate ⇌ 5-O-(1-carboxylatovinyl)-3-phosphonatoshikimate + phosphate | intracellular | 2.5.1.19 | Os06t0133900_01 | -
MNXR729_i: chorismate pyruvate-lyase (amino-accepting; anthranilate-forming) | H(+) + anthranilate + H2O + pyruvate ⇌ NH4(+) + chorismate(2-) | intracellular | 4.1.3.27 | Os03t0264400_01 or Os03t0718000_01 or Os03t0826500_01 or Os04t0463500_01 | -
MNXR1159_i: Chorismate pyruvatemutase | chorismate(2-) ⇌ prephenate | intracellular | 5.4.99.5 | Os01t0764400_01 or Os02t0180500_01 | -
MNXR4404_i: prephenate hydro-lyase (decarboxylating; phenylpyruvate-forming) | H(+) + prephenate ⇌ CO(2) + H2O + keto-phenylpyruvate | intracellular | 1.3.1.12, 4.2.1.51, 4.2.1.91 | Os03t0286200_01 or Os04t0406600_01 or Os07t0694600_01 or Os09t0565700_01 or Os09t0566050_00 | -
MNXR3091_i: 1-(2-Carboxyphenylamino)-1-deoxy-D-ribulose-5-phosphate carboxy-lyase(cyclizing) | H(+) + 1-(2-carboxylatophenylamino)-1-deoxy-D-ribulose 5-phosphate(3-) ⇌ CO(2) + H2O + (1S,2R)-1-C-(indol-3-yl)glycerol 3-phosphate(2-) | intracellular | 4.1.1.48 | Os04t0467700_01 or Os09t0255400_02 | -
MNXR5139_i: L-serine hydro-lyase [adding 1-C-(indol-3-yl)glycerol 3-phosphate; L-tryptophan and glyceraldehyde-3-phosphate-forming] | H2O + D-glyceraldehyde 3-phosphate + L-tryptophan zwitterion ⇌ L-serine + (1S,2R)-1-C-(indol-3-yl)glycerol 3-phosphate(2-) | intracellular | 4.2.1.20 | Os03t0797000_01 or Os06t0632200_02 or Os07t0182100_01 or Os08t0135900_01 | -
MNXR5141_i: (1S,2R)-1-C-(indol-3-yl)glycerol 3-phosphate D-glyceraldehyde-3-phosphate-lyase | indole + D-glyceraldehyde 3-phosphate ⇌ (1S,2R)-1-C-(indol-3-yl)glycerol 3-phosphate(2-) | intracellular | 4.1.2.8, 4.2.1.20 | Os03t0797000_01 or Os07t0182100_01 | -
MNXR5140_i: L-serine hydro-lyase (adding indole; L-tryptophan-forming) | H2O + L-tryptophan zwitterion ⇌ indole + L-serine | intracellular | 4.2.1.122, 4.2.1.20 | Os06t0632200_02 or Os08t0135900_01 or Os03t0797000_01 or Os07t0182100_01 | -
MNXR8552_i: L-arogenate hydro-lyase (decarboxylating; L-phenylalanine-forming) | H(+) + L-arogenate(1-) ⇌ CO(2) + H2O + L-phenylalanine | intracellular | 4.2.1.51, 4.2.1.91 | Os03t0286200_01 or Os04t0406600_01 or Os07t0694600_01 or Os09t0565700_01 or Os09t0566050_00 | -
MNXR8606_i: L-arogenate:NADP+ oxidoreductase | CO(2) + NADPH + L-tyrosine zwitterion ⇌ NADP(+) + L-arogenate(1-) | intracellular | 1.3.1.43, 1.3.1.78, 1.3.1.79 | Os06t0708832_00 or Os06t0709000_01 | -
MNXR8691_i: L-arogenate:2-oxoglutarate aminotransferase | oxaloacetate + L-arogenate(1-) ⇌ L-aspartate(1-) + prephenate | intracellular | 2.6.1.57, 2.6.1.78 | Os01t0871300_01 | -
MNXR33976_i: L-arogenate:2-oxoglutarate aminotransferase | 2-oxoglutarate + L-arogenate(1-) ⇌ prephenate + L-glutamate | intracellular | 2.6.1.79 | Os01t0871300_01 | -
MNXR7251_i: L-arogenate:NAD+ oxidoreductase | NADH(2-) + CO(2) + L-tyrosine zwitterion ⇌ L-arogenate(1-) + NAD(+) | intracellular | 1.3.1.43, 1.3.1.79 | Os06t0708832_00 or Os06t0709000_01 | -
MNXR7121_i: L-phenylalanine:NAD+ oxidoreductase (deaminating) | H2O + NAD(+) + L-phenylalanine ⇌ H(+) + NADH(2-) + NH4(+) + keto-phenylpyruvate | intracellular | 1.4.1.20, 1.4.1.9 | Os01t0760600_01 or Os02t0236000_01 or Os02t0302200_01 or Os02t0302700_01 or Os02t0306401_00 or Os02t0709200_01 or Os06t0345200_02 or Os06t0548000_01 or Os11t0552000_01 or Os11t0644800_00 | -
MNXR56274_i: shikimate:NAD+ 3-oxidoreductase | H(+) + NADH(2-) + 3-Dehydroshikimate ⇌ shikimate + NAD(+) | intracellular | 1.1.1.-, 1.1.1.25, 1.1.1.282 | Os01t0375200_01 | -
MNXR4842_i: ATP:shikimate 3-phosphotransferase | H(+) + 3-phosphoshikimate + ADP ⇌ ATP + shikimate | intracellular | 2.7.1.71 | Os02t0749300_01 or Os06t0225800_01 | -
MNXR55917_i: Shikimate:NADP+ 3-oxidoreductase | H(+) + NADPH + 3-Dehydroshikimate ⇌ NADP(+) + shikimate | intracellular | 1.1.1.25, 1.1.1.282 | Os01t0375200_01 | -
MNXR59365_i: Shikimate:pyrroloquinoline-quinone 3-oxidoreductase | 3-Dehydroshikimate + pyrroloquinoline quinol(3-) ⇌ pyrroloquinoline quinone + shikimate | intracellular | 1.1.5.8, 1.1.99.25 | Os01t0375200_01 | -
MNXR10200_i: L-Phenylalanine:oxygen oxidoreductase (deaminating) | H2O + dioxygen + L-phenylalanine ⇌ NH4(+) + keto-phenylpyruvate + hydrogen peroxide | intracellular | 1.4.3.2 | Os01t0760600_01 or Os02t0236000_01 or Os02t0302200_01 or Os02t0302700_01 or Os02t0306401_00 or Os02t0709200_01 or Os06t0345200_02 or Os06t0548000_01 or Os11t0552000_01 or Os11t0644800_00 | -
MNXR1486_i: Phosphoenolpyruvate:D-erythrose-4-phosphate C-(1-carboxyvinyl)transferase (phosphate hydrolysing, 2-carboxy-2-oxoethyl-forming) | H2O + D-erythrose 4-phosphate(2-) + phosphoenolpyruvate ⇌ 7-phospho-2-dehydro-3-deoxy-D-arabino-heptonate + phosphate | intracellular | 2.5.1.54, 4.1.2.15 | Os03t0389700_01 or Os07t0622200_01 or Os08t0484500_01 or Os10t0564400_01 | -
MNXR1594_i: 2-Dehydro-3-deoxy-D-arabino-heptonate 7-phosphate phosphate-lyase (cyclyzing) | (-)-3-dehydroquinate + phosphate ⇌ 7-phospho-2-dehydro-3-deoxy-D-arabino-heptonate | intracellular | 4.2.3.4, 4.6.1.3 | Os09t0539100_01 | -
MNXR55047_i: N-(5-Phospho-D-ribosyl)anthranilate:pyrophosphate phosphoribosyl-transferase | anthranilate + 5-phosphoribosyl diphosphate ⇌ diphosphate(3-) + N-(5-phosphonato-beta-D-ribosyl)anthranilate | intracellular | 2.4.2.18 | Os03t0126000_01 | -
MNXR4422_i: N-(5-Phospho-beta-D-ribosyl)anthranilate ketol-isomerase | N-(5-phosphonato-beta-D-ribosyl)anthranilate ⇌ 1-(2-carboxylatophenylamino)-1-deoxy-D-ribulose 5-phosphate(3-) | intracellular | 5.3.1.24 | Os02t0266000_01 | -
MNXR55233_i: 3-Dehydroquinate hydro-lyase | H2O + 3-Dehydroshikimate ⇌ (-)-3-dehydroquinate | intracellular | 4.2.1.10 | Os01t0375200_01 | -

Genes: Os02t0302200_01, Os02t0302700_01, Os02t0306401_00, Os06t0345200_02, Os11t0552000_01, Os11t0644800_00, Os01t0760600_01, Os01t0871300_01, Os02t0236000_01, Os06t0548000_01, Os02t0709200_01, Os03t0797000_01, Os06t0632200_02, Os07t0182100_01, Os08t0135900_01, Os03t0389700_01, Os07t0622200_01, Os08t0484500_01, Os10t0564400_01, Os03t0254800_01, Os04t0467700_01, Os09t0255400_02, Os02t0266000_01, Os03t0126000_01, Os03t0264400_01, Os03t0718000_01, Os03t0826500_01, Os04t0463500_01, Os01t0764400_01, Os02t0180500_01, Os03t0286200_01, Os04t0406600_01, Os07t0694600_01, Os09t0565700_01, Os09t0566050_00, Os06t0133900_01, Os02t0749300_01, Os06t0225800_01, Os01t0375200_01, Os09t0539100_01, Os06t0708832_00, Os06t0709000_01